One subsystem of EMBL GEMs Maribacter stanieri DSM 19891, a genome-scale metabolic model of Maribacter stanieri DSM 19891: 7 reactions and 6 genes.
The model file names no subsystems; reactions are grouped by the subsystem or pathway that their identifiers have in BiGG, VMH, KEGG or MetaCyc, so a group may be only a fragment of its pathway.

1. Acetyl CoA C acyltransferase  decanoyl CoA, EC 2.3.1.16
   Acetyl-CoA + Decanoyl CoA <=> 3-Oxododecanoyl-CoA + CoA  (cytosol)
   Genes: BM296_RS12120 [WP_091903260_1]

2. Acetyl CoA C acyltransferase  dodecanoyl CoA
   Acetyl-CoA + Dodecanoyl CoA n C120CoA <=> 3-Oxotetradecanoyl-CoA + CoA  (cytosol)
   Genes: BM296_RS12120 [WP_091903260_1]

3. Acyl CoA dehydrogenase  2 methylbutnoyl CoA, EC 1.3.99.2
   O2 + 2 2-Methylbutanoyl-CoA => 2 H2O + 2 Trans-2-Methylbut-2-enoyl-CoA  (cytosol)
   Genes: BM296_RS12125 [WP_091903261_1]

4. Acyl CoA dehydrogenase  decanoyl CoA, EC 1.1.1, 1.3.99.3
   NAD+ + Decanoyl CoA <=> Trans-Dec-2-enoyl-CoA + H+ + NADH  (cytosol)
   Genes: BM296_RS17015 [WP_027068118_1]

5. Acyl CoA dehydrogenase  dodecanoyl CoA
   NAD+ + Dodecanoyl CoA n C120CoA <=> H+ + NADH + Trans Dodec 2 enoyl CoA  (cytosol)
   Genes: BM296_RS17015 [WP_027068118_1]

6. 3 hydroxyacyl CoA dehydrogenase
   NAD+ + 3-Hydroxy-2-methylpropanoate => H+ + NADH + S Methylmalonate semialdehyde  (cytosol)
   Genes: BM296_RS12115 [WP_091903259_1]

7. B-ketoacyl synthetase (n-C14:0), EC 2.3.1.41
   Acetyl-CoA + 17 H+ + 6 Malonyl-CoA + 12 NADPH => 6 CO2 + 7 CoA + 5 H2O + 12 NADP+ + Tetradecanoate (n-C14:0)  (cytosol)
   Genes: fabF [WP_027065681_1] and BM296_RS06920 [WP_091902385_1]

Subsystem: Lipids